Pathway: ATP-dependent chromatin remodeling - Corticium candelabrum
KEGG pathway cclm03082
Organism: Corticium candelabrum (Eukaryotes > Animals > other Metazoa > Poriferans)
Projected from a reference pathway through KEGG orthologs, so not all of it need apply to this organism.
Only part of this genome's gene assignments is listed here.
Class: Genetic Information Processing > Chromosome

Genes:
* 134191177: DNA polymerase epsilon subunit 3 [K02326; EC 2.7.7.7]
* 134190553: RuvB-like protein 1 [K04499; EC 5.6.2.4]
* 134190564: ubiquitin carboxyl-terminal hydrolase L5 [K05610; EC 3.4.19.12]
* 134183782: histone deacetylase 1/2 [K06067; EC 3.5.1.98]
* 134178614: transformation/transcription domain-associated protein [K08874]
* 134179716: transcription factor YY [K09201]
* 134186841: histone-binding protein RBBP4 [K10752]
* 134179470: histone acetyltransferase HTATIP [K11304; EC 2.3.1.48]
* 134185543: DNA methyltransferase 1-associated protein 1 [K11324]
* 134180997: actin-like protein 6A [K11340]
* 134191969: methyl-CpG-binding domain protein 2 [K11590]
* 134185537: SWI/SNF-related matrix-associated actin-dependent regulator of chromatin subfamily A member 2/4 [K11647; EC 5.6.2.-]
* 134184213: SWI/SNF-related matrix-associated actin-dependent regulator of chromatin subfamily B member 1 [K11648]
* 134194446: SWI/SNF-related matrix-associated actin-dependent regulator of chromatin subfamily C [K11649]
* 134178593: SWI/SNF-related matrix-associated actin-dependent regulator of chromatin subfamily D [K11650]
* 134189861: SWI/SNF-related matrix-associated actin-dependent regulator of chromatin subfamily A member 5 [K11654; EC 5.6.2.-]
* 134181018: bromodomain adjacent to zinc finger domain protein 1B [K11658]
* 134183339: helicase SRCAP/SWR1 [K11661; EC 5.6.2.-]
* 134184920: actin-related protein 6 [K11662]
* 134196438: zinc finger HIT domain-containing protein 1 [K11663]
* 134179833: chromatin-remodeling ATPase INO80 [K11665; EC 5.6.2.-]
* 134183919: actin-related protein 8 [K11673]
* 134194083: microspherule protein 1 [K11674]
* 134179920: protein polybromo-1 [K11757]
* 134178214: protein SSXT [K15623]
* 134179252: zinc finger protein neuro-d4/cer-d4 [K22198]
* 134192376: transcriptional repressor p66 [K23194]
